FUT6: predicted functional interactions
Reactome functional interaction network. Organism: Homo sapiens.

FUT6 has a predicted functional interaction (classifier score) with FUT5 (0.92), FUT9 (0.90).